Pectin degradation in Oryza glumipatula

Class: Glycan metabolism. Proteins placed by automatic annotation (unreviewed entries).

Sub-pathway: 2-dehydro-3-deoxy-D-gluconate from pectin
Step 1 of 5: pectinesterase (EC 3.1.1.11). Genes: OGLUM01G09690 (A0A0D9Y5Q5), OGLUM01G11070 (A0A0D9Y669), OGLUM01G14070 (A0A0D9Y784), OGLUM01G14690 (A0A0D9Y7G7), OGLUM01G14700 (A0A0D9Y7G8), OGLUM01G27640 (A0A0D9YC54), OGLUM01G34600 (A0A0D9YET5), OGLUM01G37780 (A0A0D9YFZ3), OGLUM01G43570 (A0A0D9YI80), OGLUM01G43590 (A0A0D9YI82), OGLUM02G12900 (A0A0D9YQR7), OGLUM02G28960 (A0A0D9YWM3), OGLUM02G36130 (A0A0D9YZB3), OGLUM03G14300 (A0A0D9Z622), OGLUM03G14920 (A0A0D9Z694), OGLUM03G21280 (A0A0D9Z8J4), OGLUM04G13100 (A0A0D9ZL20), OGLUM04G14710 (A0A0D9ZLN7), OGLUM04G20960 (A0A0D9ZNY9), OGLUM04G26920 (A0A0D9ZRG9), OGLUM05G14210 (A0A0D9ZY26), OGLUM05G24490 (A0A0E0A1S0), OGLUM07G21580 (A0A0E0AMH4), OGLUM07G26200 (A0A0E0AP88), OGLUM07G27190 (A0A0E0APL4), OGLUM08G06580 (A0A0E0AS73), OGLUM08G06830 (A0A0E0AS99), OGLUM08G17430 (A0A0E0AW35), OGLUM08G17440 (A0A0E0AW36), OGLUM09G11730 (A0A0E0B3C3), OGLUM09G21080 (A0A0E0B6X0), OGLUM11G04280 (A0A0E0BFV6), OGLUM11G22190 (A0A0E0BM82), OGLUM11G22200 (A0A0E0BM83), OGLUM12G17510 (A0A0E0BU47)
  [(1->4)-alpha-D-galacturonosyl methyl ester](n) + n H2O = [(1->4)-alpha-D-galacturonosyl](n) + n methanol + n H(+) [RHEA:22380]

Not placed at a step:
Other members. Genes: OGLUM01G18730 (A0A0D9Y8V2), OGLUM01G22520 (A0A0D9YA99), OGLUM01G40350 (A0A0D9YH02), OGLUM02G08710 (A0A0D9YP91), OGLUM02G36190 (A0A0D9YZC2), OGLUM04G01310 (A0A0D9ZGP2), OGLUM04G18630 (A0A0D9ZN42), OGLUM05G06940 (A0A0D9ZVI8), OGLUM05G10690 (A0A0D9ZWU2), OGLUM06G02910 (A0A0E0A4W6), OGLUM06G06260 (A0A0E0A670), OGLUM06G20590 (A0A0E0ABB0), OGLUM06G20600 (A0A0E0ABB1), OGLUM07G24810 (A0A0E0ANN8), OGLUM08G09720 (A0A0E0ATB2), OGLUM09G19020 (A0A0E0B617), OGLUM10G09340 (A0A0E0BAB7), OGLUM10G11960 (A0A0E0BBA3), OGLUM11G05420 (A0A0E0BGA5)
